Cellular respiration > tricarboxylic acid cycle > succinate dehydrogenase complex > components > component SDH7
Lupinus albus, MapMan bin assignment (PLAZA 5.0)

Identifier: 2.3.6.1.7
Parent bin: Cellular respiration > tricarboxylic acid cycle > succinate dehydrogenase complex > components

Genes assigned to this bin (2):
- Lalb_Chr11g0071141
- Lalb_Chr23g0273091
